Butanoate metabolism - Mucilaginibacter sediminis
KEGG pathway msew00650
Organism: Mucilaginibacter sediminis (Prokaryotes > Bacteria > Bacteroidota > Mucilaginibacter)
Derived from the reference map by orthology, which does not show that the pathway is active here.
Only part of this genome's gene assignments is listed here.
Class: Metabolism > Carbohydrate metabolism

Reactions:
Pyruvate => (S)-2-Acetolactate. (S)-2-Acetolactate + CO2 <=> 2 Pyruvate (R00226, EC 2.2.1.6). Catalysed by acetolactate synthase I/III small subunit: ilvN (ACFGVS_14440).
